Carbohydrate metabolism > sucrose metabolism > regulation of sucrose/starch partitioning
Helianthus annuus, MapMan bin assignment (PLAZA 5.0)

Identifier: 3.1.5
Parent bin: Carbohydrate metabolism > sucrose metabolism
Child terms with annotated genes: Carbohydrate metabolism > sucrose metabolism > regulation of sucrose/starch partitioning > bifunctional 6-phosphofructo-2-kinase and fructose-2,6-bisphosphatase (2)

Carbohydrate metabolism > sucrose metabolism > regulation of sucrose/starch partitioning > bifunctional 6-phosphofructo-2-kinase and fructose-2,6-bisphosphatase (2):
- HanXRQChr01g0011671
- HanXRQChr08g0229151
